MapMan bin: Vesicle trafficking > post-Golgi trafficking > clathrin coated vesicle (CCV) machinery > AP-3 cargo adaptor complex > large subunit delta (AP3D)
Species: Tarenaya hassleriana
Database: MapMan bin assignment (PLAZA 5.0)
Identifier: 22.3.1.4.1
Parent bin: Vesicle trafficking > post-Golgi trafficking > clathrin coated vesicle (CCV) machinery > AP-3 cargo adaptor complex

Genes assigned to this bin (1):
- THA.LOC104820383
